DNA replication in Halomonas alimentaria

Class: Genetic information processing. Proteins placed by automatic annotation (unreviewed entries).

Member: ribonucleoside-diphosphate reductase (EC 1.17.4.1). Genes: nrdF (GRB96_02975, A0A7X4W2V9), nrdE (GRB96_02970, A0A7X4W5A4)
  a 2'-deoxyribonucleoside 5'-diphosphate + [thioredoxin]-disulfide + H2O = a ribonucleoside 5'-diphosphate + [thioredoxin]-dithiol [RHEA:23252]
